# Protein translocation > peroxisome > importomer translocation system

Organism: Petunia axillaris
Source: MapMan bin assignment (PLAZA 5.0)

Protein translocation > peroxisome > importomer translocation system > cargo-receptor system (2):
Peaxi162Scf00871g00047, Peaxi162Scf00018g00064

Protein translocation > peroxisome > importomer translocation system > cargo-receptor docking complex (4):
Peaxi162Scf00995g00322, Peaxi162Scf00372g00722, Peaxi162Scf00017g02914, Peaxi162Scf00689g00222

Protein translocation > peroxisome > importomer translocation system > receptor monoubiquitination system (3):
Peaxi162Scf00015g02911, Peaxi162Scf00007g01230, Peaxi162Scf00276g00211

Protein translocation > peroxisome > importomer translocation system > receptor polyubiquitination system (2):
Peaxi162Scf00015g00145 Peaxi162Scf00101g01522

Protein translocation > peroxisome > importomer translocation system > receptor export system (3):
Peaxi162Scf00066g00526, Peaxi162Scf00572g00111, Peaxi162Scf01527g00006

Identifier: 23.4.1
Parent bin: Protein translocation > peroxisome
Child terms with annotated genes: Protein translocation > peroxisome > importomer translocation system > cargo-receptor system (2); Protein translocation > peroxisome > importomer translocation system > cargo-receptor docking complex (4); Protein translocation > peroxisome > importomer translocation system > receptor monoubiquitination system (3); Protein translocation > peroxisome > importomer translocation system > receptor polyubiquitination system (2); Protein translocation > peroxisome > importomer translocation system > receptor export system (3)
